C5-Branched dibasic acid metabolism - Terrisporobacter mayombei
KEGG pathway tmy00660
Organism: Terrisporobacter mayombei (Prokaryotes > Bacteria > Clostridia > Terrisporobacter)
Projected from a reference pathway through KEGG orthologs, so not all of it need apply to this organism.
Class: Metabolism > Carbohydrate metabolism

Reactions
  D-erythro-3-Methylmalate <=> 2-Oxobutanoate. 2-Oxobutanoate + CO2 + NADH + H+ <=> D-erythro-3-Methylmalate + NAD+ (R00994, EC 1.1.1.85). Catalysed by 3-isopropylmalate dehydrogenase: leuB (TEMA_15640).
  Pyruvate => (S)-2-Acetolactate. (S)-2-Acetolactate + CO2 <=> 2 Pyruvate (R00226, EC 2.2.1.6). Catalysed by acetolactate synthase I/II/III large subunit: ilvB (TEMA_40020).
  L-threo-3-Methylaspartate <=> L-Glutamate (R00262, EC 5.4.99.1). Catalysed by methylaspartate mutase sigma subunit: glmS_1 (TEMA_08750); methylaspartate mutase epsilon subunit: glmE (TEMA_08770).
  L-threo-3-Methylaspartate => Mesaconate. L-threo-3-Methylaspartate <=> Mesaconate + Ammonia (R03696, EC 4.3.1.2). Catalysed by methylaspartate ammonia-lyase: TEMA_08780.

Compounds on the reference map, across all species
Pyruvate; Acetyl-CoA; L-Glutamate; 2-Oxoglutarate; Acetate; Glyoxylate; Propanoyl-CoA; 2-Oxobutanoate; cis-Aconitate; Itaconate; Itaconyl-CoA; 4-Methylene-L-glutamate; (R)-Acetoin; (3S)-Citramalyl-CoA; 4-Methylene-L-glutamine; Mesaconate; 2-Methylmaleate; trans-Aconitate; (R)-2-Methylmalate; (S)-2-Methylmalate; 2-Hydroxyglutarate; Propanoyl phosphate; L-threo-3-Methylaspartate; (S)-2-Acetolactate; L-erythro-3-Methylmalyl-CoA; 2-Methylfumaryl-CoA; L-threo-3-Methylmalate; Methyloxaloacetate; D-threo-3-Methylmalate; D-erythro-3-Methylmalate; Parapyruvate; 4-Hydroxy-4-methylglutamate; 4-Methylene-2-oxoglutarate; 4-Methyl-L-glutamate; 2-Hydroxyparaconate

Related pathways
  Glycolysis / Gluconeogenesis; Citrate cycle (TCA cycle); Alanine, aspartate and glutamate metabolism; Valine, leucine and isoleucine biosynthesis; Pyruvate metabolism; Propanoate metabolism; Nicotinate and nicotinamide metabolism
